L-proline biosynthesis in Jeotgalicoccus halotolerans

Class: Amino-acid biosynthesis. Proteins placed by automatic annotation (unreviewed entries).

Sub-pathway: L-glutamate 5-semialdehyde from L-ornithine
Step 1 of 1: ornithine aminotransferase (EC 2.6.1.13). Genes: rocD (DFR63_2199, A0A3E0ARH9)
  a 2-oxocarboxylate + L-ornithine = L-glutamate 5-semialdehyde + an L-alpha-amino acid [RHEA:13877]

Sub-pathway: L-proline from L-glutamate 5-semialdehyde
Step 1 of 1: pyrroline-5-carboxylate reductase (EC 1.5.1.2). Genes: proC (DFR63_0956, A0A3E0AY48)
  L-proline + NADP(+) = (S)-1-pyrroline-5-carboxylate + NADPH + 2 H(+) [RHEA:14109]
  L-proline + NAD(+) = (S)-1-pyrroline-5-carboxylate + NADH + 2 H(+) [RHEA:14105]
